A KEGG organism pathway
Organism: Mesorhizobium jarvisii (Prokaryotes > Bacteria > Alphaproteobacteria > Mesorhizobium)
Projected from a reference pathway through KEGG orthologs, so not all of it need apply to this organism.

Genes:
mutS (EB229_00955): DNA mismatch repair protein MutS [K03555]
mutL (EB229_26175): DNA mismatch repair endonuclease MutL [K03572]
EB229_18900: ATP-dependent DNA helicase [K03657; EC 5.6.2.4]
EB229_26925: ATP-dependent helicase [K03657; EC 5.6.2.4]
EB229_14425: exodeoxyribonuclease VII large subunit [K03601; EC 3.1.11.6]
EB229_28800: exodeoxyribonuclease 7 small subunit [K03602; EC 3.1.11.6]
recJ (EB229_21055): single-stranded-DNA-specific exonuclease RecJ [K07462; EC 3.1.-.-]
EB229_21795: single-stranded DNA-binding protein [K03111]
EB229_21285: DNA polymerase III subunit alpha [K02337; EC 2.7.7.7]
EB229_00010: DNA polymerase III subunit beta [K02338; EC 2.7.7.7]
EB229_00290: DNA polymerase III subunit gamma/tau [K02343; EC 2.7.7.7]
EB229_04550: DNA polymerase III subunit delta [K02340; EC 2.7.7.7]
EB229_23145: DNA polymerase III subunit delta' [K02341; EC 2.7.7.7]
EB229_04420: DNA polymerase III subunit epsilon [K02342; EC 2.7.7.7]
EB229_27200: DNA polymerase III subunit chi [K02339; EC 2.7.7.7]
ligA (EB229_18765): NAD-dependent DNA ligase LigA [K01972; EC 6.5.1.2]

Name of this pathway: Mismatch repair - Mesorhizobium jarvisii
KEGG pathway mjr03430
Class: Genetic Information Processing > Replication and repair

DNA mismatch repair (MMR) is a highly conserved biological pathway that plays a key role in maintaining genomic stability. MMR corrects DNA mismatches generated during DNA replication, thereby preventing mutations from becoming permanent in dividing cells. MMR also suppresses homologous recombination and was recently shown to play a role in DNA damage signaling. Defects in MMR are associated with genome-wide instability, predisposition to certain types of cancer including HNPCC, resistance to certain chemotherapeutic agents, and abnormalities in meiosis and sterility in mammalian systems. The Escherichia coli MMR pathway has been extensively studied and is well characterized. In E. coli, the mismatch-activated MutS-MutL-ATP complex licenses MutH to incise the nearest unmethylated GATC sequence. UvrD and an exonuclease generate a gap. This gap is filled by pol III and DNA ligase. The GATC sites are then methylated by Dam. Several human MMR proteins have been identified based on their homology to E. coli MMR proteins. These include human homologs of MutS and MutL. Although E. coli MutS and MutL proteins are homodimers, human MutS and MutL homologs are heterodimers. The role of hemimethylated dGATC sites as a signal for strand discrimination is not conserved from E. coli to human. Human MMR is presumed to be nick-directed in vivo, and is thought to discriminate daughter and template strands using a strand-specific nick.
